A KEGG organism pathway
Organism: Bartonella apihabitans (Prokaryotes > Bacteria > Alphaproteobacteria > Bartonella)
Projected from a reference pathway through KEGG orthologs, so not all of it need apply to this organism.

Interactions and regulation (reference wiring, genes placed by orthology):
- D-Mannose is linked to BBC0178_001560 [manXa] (relation type not given).
- BBC0178_001560 [manXa] is linked to D-Mannose 6-phosphate (relation type not given).
- BBC0178_017370 [fruB] activates BBC0178_017350 [fruA] by phosphorylation.
- BBC0178_017360 [fruK] is linked to beta-D-Fructose 1,6-bisphosphate (relation type not given).

Genes:
- BBC0178_017360: 1-phosphofructokinase [K00882; EC 2.7.1.56]
- BBC0178_017350: PTS system D-fructose-specific IIB/IIC component [K02770; EC 2.7.1.202]
- BBC0178_001560: PTS system, mannose-specific IIA component [K02793; EC 2.7.1.191]
- BBC0178_006310: phosphotransferase system, enzyme I, PtsP [K08484; EC 2.7.3.9]
- BBC0178_017370: phosphocarrier protein FPr/phosphocarrier protein [K23993; EC 2.7.3.9, 2.7.1.202]

This pathway is Phosphotransferase system (PTS) - Bartonella apihabitans.
KEGG pathway bapa02060
Class: Environmental Information Processing > Membrane transport
